Arginine and proline metabolism - Bacillus velezensis YAU B9601-Y2
KEGG pathway bqy00330
Organism: Bacillus velezensis YAU B9601-Y2 (Prokaryotes > Bacteria > Bacilli > Bacillus)
Projected from a reference pathway through KEGG orthologs, so not all of it need apply to this organism.
Class: Metabolism > Amino acid metabolism

Polyamine biosynthesis, arginine => agmatine => putrescine => spermidine (module M00133, complete in this genome)
(1) L-Arginine => Agmatine. L-Arginine <=> Agmatine + CO2 (R00566, EC 4.1.1.19). Catalysed by arginine decarboxylase: speA (MUS_1561).
(2) Agmatine => Putrescine. Agmatine + H2O <=> Putrescine + Urea (R01157, EC 3.5.3.11). Catalysed by agmatinase: speB (MUS_4119).
(3) New starting compound: S-Adenosyl-L-methionine => S-Adenosylmethioninamine. S-Adenosyl-L-methionine + H+ <=> S-Adenosylmethioninamine + CO2 (R00178, EC 4.1.1.50). Catalysed by S-adenosylmethionine decarboxylase: speD (MUS_3176).
(4) S-Adenosylmethioninamine + Putrescine => Spermidine. S-Adenosylmethioninamine + Putrescine <=> 5'-Methylthioadenosine + Spermidine (R01920, EC 2.5.1.16). Catalysed by spermidine synthase: speE (MUS_4120).

Proline metabolism (module M00972, complete in this genome)
(1) L-Ornithine <=> L-Glutamate 5-semialdehyde. L-Ornithine + 2-Oxoglutarate <=> L-Glutamate 5-semialdehyde + L-Glutamate (R00667, EC 2.6.1.13). Catalysed by ornithine--oxo-acid transaminase: rocD (MUS_4415).
(2) L-Glutamate 5-semialdehyde <=> (S)-1-Pyrroline-5-carboxylate. L-Glutamate 5-semialdehyde <=> (S)-1-Pyrroline-5-carboxylate + H2O (R03314). Non-enzymatic.
(3) (S)-1-Pyrroline-5-carboxylate <=> L-Proline. L-Proline + NAD+ <=> (S)-1-Pyrroline-5-carboxylate + NADH + H+ (R01248, EC 1.5.1.2). Catalysed by pyrroline-5-carboxylate reductase: proH (MUS_2229), proI (MUS_2632). Alternatively: L-Proline + NADP+ <=> (S)-1-Pyrroline-5-carboxylate + NADPH + H+ (R01251, EC 1.5.1.2). Catalysed by pyrroline-5-carboxylate reductase: proH, proI.
(4) L-Proline => (S)-1-Pyrroline-5-carboxylate. L-Proline + Quinone <=> (S)-1-Pyrroline-5-carboxylate + Hydroquinone (R01253, EC 1.5.5.2). Catalysed by proline dehydrogenase: ycgM (MUS_0303).

Proline biosynthesis, glutamate => proline (module M00015, complete in this genome)
(1) L-Glutamate => L-Glutamyl 5-phosphate. ATP + L-Glutamate <=> ADP + L-Glutamyl 5-phosphate (R00239, EC 2.7.2.11). Catalysed by glutamate 5-kinase: proB (MUS_1385), proJ (MUS_2228).
(2) L-Glutamyl 5-phosphate => L-Glutamate 5-semialdehyde. L-Glutamate 5-semialdehyde + Orthophosphate + NADP+ <=> L-Glutamyl 5-phosphate + NADPH + H+ (R03313, EC 1.2.1.41). Catalysed by glutamate-5-semialdehyde dehydrogenase: proA (MUS_1386).
(3) L-Glutamate 5-semialdehyde <=> (S)-1-Pyrroline-5-carboxylate. L-Glutamate 5-semialdehyde <=> (S)-1-Pyrroline-5-carboxylate + H2O (R03314). Non-enzymatic.
(4) (S)-1-Pyrroline-5-carboxylate <=> L-Proline. Reaction R01251 (proH, proI), as in step 3 of module M00972.

Further reactions
  N4-Acetylaminobutanal => 4-Acetamidobutanoate. N4-Acetylaminobutanal + NAD+ + H2O <=> 4-Acetamidobutanoate + NADH + H+ (R05050, EC 1.2.1.3). Catalysed by aldehyde dehydrogenase (NAD+): dhaS (MUS_2280), ywdH (MUS_3240), aldX (MUS_4381).
  L-Glutamate 5-semialdehyde => L-Glutamate. L-Glutamate 5-semialdehyde + NADP+ + H2O <=> L-Glutamate + NADPH + H+ (R13148, EC 1.2.1.88). Catalysed by 1-pyrroline-5-carboxylate dehydrogenase: ycgN (MUS_0304), rocA (MUS_4158).
  L-Arginine => L-Ornithine. L-Arginine + H2O <=> L-Ornithine + Urea (R00551, EC 3.5.3.1). Catalysed by arginase: rocF (MUS_4413).
  N(omega)-Hydroxyarginine => Nitric oxide. 2 N(omega)-Hydroxyarginine + Reduced flavodoxin + 2 Oxygen <=> 2 L-Citrulline + 2 Nitric oxide + Oxidized flavodoxin + 2 H2O (R11713, EC 1.14.14.47). Catalysed by nitric-oxide synthase, bacterial: nos (MUS_0779).
  L-Arginine => N(omega)-Hydroxyarginine. 2 L-Arginine + 2 Reduced flavodoxin + 2 Oxygen <=> 2 N(omega)-Hydroxyarginine + 2 Oxidized flavodoxin + 2 H2O (R11712, EC 1.14.14.47). Catalysed by nitric-oxide synthase, bacterial: nos.
  4-Aminobutyraldehyde => 4-Aminobutanoate. 4-Aminobutyraldehyde + NADP+ + H2O <=> 4-Aminobutanoate + NADPH + H+ (R01986, EC 1.2.1.3). Catalysed by aldehyde dehydrogenase (NAD+): dhaS, ywdH, aldX.
  4-Aminobutyraldehyde => 4-Aminobutanoate. 4-Aminobutyraldehyde + NAD+ + H2O <=> 4-Aminobutanoate + NADH + H+ (R02549, EC 1.2.1.3). Catalysed by aldehyde dehydrogenase (NAD+): dhaS, ywdH, aldX.
  Putrescine => N-Acetylputrescine. Acetyl-CoA + Putrescine <=> CoA + N-Acetylputrescine (R01154, EC 2.3.1.57). Catalysed by diamine N-acetyltransferase: bltD (MUS_0573).
  L-Glutamate 5-semialdehyde => L-Glutamate. L-Glutamate 5-semialdehyde + NAD+ + H2O <=> L-Glutamate + NADH + H+ (R00245, EC 1.2.1.88). Catalysed by 1-pyrroline-5-carboxylate dehydrogenase: ycgN, rocA.
  (S)-1-Pyrroline-5-carboxylate => L-Glutamate. (S)-1-Pyrroline-5-carboxylate + NAD+ + 2 H2O <=> L-Glutamate + NADH + H+ (R00707, EC 1.2.1.88). Catalysed by 1-pyrroline-5-carboxylate dehydrogenase: ycgN, rocA.
  L-1-Pyrroline-3-hydroxy-5-carboxylate => Hydroxyproline. Hydroxyproline + NAD+ <=> L-1-Pyrroline-3-hydroxy-5-carboxylate + NADH + H+ (R03291, EC 1.5.1.2). Catalysed by pyrroline-5-carboxylate reductase: proH, proI.
  L-1-Pyrroline-3-hydroxy-5-carboxylate => Hydroxyproline. Hydroxyproline + NADP+ <=> L-1-Pyrroline-3-hydroxy-5-carboxylate + NADPH + H+ (R03293, EC 1.5.1.2). Catalysed by pyrroline-5-carboxylate reductase: proH, proI.
  L-4-Hydroxyglutamate semialdehyde => L-erythro-4-Hydroxyglutamate. L-erythro-4-Hydroxyglutamate + NADH + H+ <=> L-4-Hydroxyglutamate semialdehyde + NAD+ + H2O (R05051, EC 1.2.1.88). Catalysed by 1-pyrroline-5-carboxylate dehydrogenase: ycgN, rocA.
  L-erythro-4-Hydroxyglutamate => (4R)-4-Hydroxy-2-oxoglutarate. L-erythro-4-Hydroxyglutamate + 2-Oxoglutarate <=> (4R)-4-Hydroxy-2-oxoglutarate + L-Glutamate (R05052, EC 2.6.1.1). Catalysed by aspartate aminotransferase: aspB (MUS_0648), aspB1 (MUS_2481); aspartate aminotransferase: yhdR (MUS_0994).
  L-erythro-4-Hydroxyglutamate => (4R)-4-Hydroxy-2-oxoglutarate. D-Aspartate + (4R)-4-Hydroxy-2-oxoglutarate <=> Oxaloacetate + L-erythro-4-Hydroxyglutamate (R05053, EC 2.6.1.21). Catalysed by D-alanine transaminase: dat (MUS_1006).
  L-1-Pyrroline-3-hydroxy-5-carboxylate => L-erythro-4-Hydroxyglutamate. L-1-Pyrroline-3-hydroxy-5-carboxylate + NAD+ + 2 H2O <=> L-erythro-4-Hydroxyglutamate + NADH + H+ (R04444, EC 1.2.1.88). Catalysed by 1-pyrroline-5-carboxylate dehydrogenase: ycgN, rocA.
  L-1-Pyrroline-3-hydroxy-5-carboxylate => L-erythro-4-Hydroxyglutamate. L-1-Pyrroline-3-hydroxy-5-carboxylate + NADP+ + 2 H2O <=> L-erythro-4-Hydroxyglutamate + NADPH + H+ (R04445, EC 1.2.1.88). Catalysed by 1-pyrroline-5-carboxylate dehydrogenase: ycgN, rocA.

Compounds on the reference map, across all species
Peptide; S-Adenosyl-L-methionine; Pyruvate; L-Glutamate; Glyoxylate; L-Arginine; L-Ornithine; Urea; Putrescine; L-Proline; Agmatine; Sarcosine; p-Coumaroyl-CoA; Creatine; Spermidine; 4-Aminobutanoate; Feruloyl-CoA; 5-Aminopentanoate; N-Carbamoylputrescine; L-Aspartate 4-semialdehyde; Nitric oxide; 4-Aminobutyraldehyde; Guanidinoacetate; Spermine; D-Proline; Creatinine; Homocarnosine; 1,3-Diaminopropane; 4-Guanidinobutanoate; N-Carbamoylsarcosine; 5-Amino-2-oxopentanoic acid; S-Adenosylmethioninamine; Hydroxyproline; L-Glutamate 5-semialdehyde; N-Acetyl-L-glutamate 5-semialdehyde; Nopaline; Phosphocreatine; N-Methylhydantoin; 4-Guanidinobutanal; N-Acetylputrescine; 4-Acetamidobutanoate; 4-Guanidinobutanamide; Phosphoguanidinoacetate; L-Glutamyl 5-phosphate; N2-Succinyl-L-arginine; Norspermidine; N2-Succinyl-L-ornithine; 1-Pyrroline-2-carboxylate; 5-Guanidino-2-oxopentanoate; (S)-1-Pyrroline-5-carboxylate; Octopine; L-1-Pyrroline-3-hydroxy-5-carboxylate; trans-3-Hydroxy-L-proline; N-Succinyl-L-glutamate; N-Succinyl-L-glutamate 5-semialdehyde; N(omega)-Hydroxyarginine; N4-Acetylaminobutanal; L-4-Hydroxyglutamate semialdehyde; L-Arginine phosphate; (4R)-4-Hydroxy-2-oxoglutarate; L-erythro-4-Hydroxyglutamate; Feruloylputrescine; gamma-L-Glutamylputrescine; gamma-Glutamyl-gamma-aminobutyraldehyde; 4-(L-gamma-Glutamylamino)butanoate; Carboxyspermidine; Carboxynorspermidine; p-Coumaroylputrescine; cis-3-Hydroxy-L-proline; N1-(3-Aminopropyl)agmatine; N1-[(S)-3-amino-3-carboxypropyl]agmatine

Modules complete in this genome
  Polyamine biosynthesis, arginine => agmatine => putrescine => spermidine (M00133)
  Proline biosynthesis, glutamate => proline (M00015)
  Proline degradation, proline => glutamate (M00970)
  Proline metabolism (M00972)

Related pathways
  Citrate cycle (TCA cycle); Arginine biosynthesis; Alanine, aspartate and glutamate metabolism; Glycine, serine and threonine metabolism; Cysteine and methionine metabolism; Lysine degradation; beta-Alanine metabolism; D-Amino acid metabolism; Glutathione metabolism; Glyoxylate and dicarboxylate metabolism; Butanoate metabolism; Pantothenate and CoA biosynthesis
